Organism: Caenorhabditis elegans

Inferred computationally, by protein orthology, from the curated human pathway; names of forms and residue numbers follow that pathway's proteins.

Steps (the source gives no order):

1. RUNX3 binds SMAD3 and SMAD4
Inputs: p-2S-SMAD3:p-2S-SMAD3:SMAD4 + RUNX3 (rnt-1)
Outputs: RUNX3:p-2S-SMAD3:p-2S-SMAD3:SMAD4
Takes place in: nucleoplasm
Where:
  p-2S-SMAD3:p-2S-SMAD3:SMAD4 = complex of 2 phospho-daf-8 {O-phospho-L-serine at 423, O-phospho-L-serine at 425}, Homologues of SMAD4
  Homologues of SMAD4 = any of SMAD4 (sma-4), daf-3
  RUNX3:p-2S-SMAD3:p-2S-SMAD3:SMAD4 = complex of p-2S-SMAD3:p-2S-SMAD3:SMAD4, RUNX3 (rnt-1)
References, PMID: 16135801, 10531362
Follows, from another pathway: The SMAD2/3:SMAD4 complex transfers to the nucleus; RUNX3 translocates to the nucleus

2. RUNX3 binds ZFHX3
Inputs: zfh-2 + RUNX3 (rnt-1)
Outputs: RUNX3:ZFHX3
Takes place in: nucleoplasm
Where:
  RUNX3:ZFHX3 = complex of zfh-2, RUNX3 (rnt-1)
References, PMID: 20599712
Follows, from another pathway: RUNX3 translocates to the nucleus

Members (5): daf-3, daf-8, rnt-1, sma-4, zfh-2

Name of the pathway: RUNX3 regulates CDKN1A transcription
Reactome R-CEL-8941855

Parent pathway: Transcriptional regulation by RUNX3

References, PMID: 16135801, 20599712, 20353948